EMBL GEMs Sphingobium chlorophenolicum L 1, a genome-scale metabolic model of Sphingobium chlorophenolicum L 1: subsystems with one or two reactions
The model file names no subsystems; reactions are grouped by the subsystem or pathway that their identifiers have in BiGG, VMH, KEGG or MetaCyc, so a group may be only a fragment of its pathway.

1. 3-oxoadipyl-CoA thiolase, EC 2.3.1.174
   Coenzyme A + 3-Oxoadipyl-CoA → Acetyl-CoA + Succinyl-CoA  (cytosol)
   Genes: WP_013846716.1 or WP_013849310.1 or WP_013849840.1
Subsystem: Benzoate degradation

1. 4-Aminobutyraldehyde:NAD+ oxidoreductase, EC 1.2.1.3
   4-Aminobutanal + H2O + Nicotinamide adenine dinucleotide phosphate → 4-Aminobutanoate + 2 H+ + Nicotinamide adenine dinucleotide phosphate - reduced  (cytosol)
   Genes: WP_007683341.1
Subsystem: Urea cycle and metabolism of amino groups

1. Phosphoacetylglucosamine mutase, EC 5.4.2.3
   N-Acetyl-D-glucosamine 6-phosphate ⇌ N-Acetyl-D-glucosamine 1-phosphate  (cytosol)
Subsystem: Aminosugars metabolism

1. Acetolactate decarboxylase, EC 4.1.1.5
   (S)-2-Acetolactate + H+ → CO2 + R Acetoin  (cytosol)
Subsystem: Carbohydrate Metabolism

1. Acylphosphatase (2), EC 3.6.1.7
   Acetyl phosphate + H2O → Acetate + H+ + Phosphate  (cytosol)
   Genes: WP_013846655.1
Subsystem: Pyruvate Met

1. Adenylate kinase (d form)
   DAMP + DATP ⇌ 2 DADP  (cytosol)
   Genes: WP_013847750.1
2. Sulfate adenylyltransferase, EC 2.7.7.4
   ATP + H+ + Sulfate → Adenosine 5'-phosphosulfate + Diphosphate  (cytosol)
   Genes: WP_013849206.1 and WP_013849207.1
Subsystem: Nucleotides

1. 4 amino 5 hydroxymethyl 2 methylpyrimidine synthetase
   5-amino-1-(5-phospho-D-ribosyl)imidazole + H2O → 4-Amino-5-hydroxymethyl-2-methylpyrimidine + Glycolaldehyde + 0.5 O2 + Phosphate  (cytosol)
   Genes: WP_013847926.1
Subsystem: Coenzymes and prosthetic groups

1. Phosphoribosylaminoimidazole carboxylase  ATP dependent
   5-amino-1-(5-phospho-D-ribosyl)imidazole + ATP + CO2 + H2O → 5-amino-1-(5-phospho-D-ribosyl)imidazole-4-carboxylate + ADP + 2 H+ + Phosphate  (cytosol)
   Genes: WP_013847084.1 and WP_013847085.1
Subsystem: Purine metabolism (De novo)

1. Phosphoribosylaminoimidazole carboxylase, EC 4.1.1.21
   5-amino-1-(5-phospho-D-ribosyl)imidazole + CO2 ⇌ 5-amino-1-(5-phospho-D-ribosyl)imidazole-4-carboxylate + H+  (cytosol)
   Genes: WP_013847084.1 and WP_013847085.1
Subsystem: IMP Biosynthesis

1. D-alanine transaminase, EC 2.6.1.21
   2-Oxoglutarate + D-Alanine ⇌ D-Glutamate + Pyruvate  (cytosol)
   Genes: WP_013847843.1
Subsystem: Stickland Reaction

1. Alcohol dehydrogenase  glycerol  NADP, EC 1.1.1.72
   D-Glyceraldehyde + H+ + Nicotinamide adenine dinucleotide phosphate - reduced → Glycerol + Nicotinamide adenine dinucleotide phosphate  (cytosol)
   Genes: WP_013849765.1
2. D-Glyceraldehyde dehydrogenase, EC 1.2.1.3
   D-Glyceraldehyde + H2O + Nicotinamide adenine dinucleotide → (R)-Glycerate + 2 H+ + Nicotinamide adenine dinucleotide - reduced  (cytosol)
   Genes: WP_007683341.1 or WP_013846941.1
Subsystem: Glycerolipid metabolism

1. Alcohol dehydrogenase Propanal, EC 1.1.1.202
   H+ + Nicotinamide adenine dinucleotide - reduced + Propanal ⇌ Nicotinamide adenine dinucleotide + 1-Propanol  (cytosol)
2. Methylmalonate-semialdehyde dehydrogenase (propanol), EC 1.2.1.87
   Coenzyme A + Nicotinamide adenine dinucleotide + Propanal ⇌ H+ + Nicotinamide adenine dinucleotide - reduced + Propanoyl-CoA  (cytosol)
   Genes: WP_013849200.1
Subsystem: 1 2 Propanediol Catabolism

1. Peroxidase (multiple substrates), EC 1.11.1.7
   Hydrogen peroxide + Methanol → Formaldehyde + 2 H2O  (cytosol)
   Genes: WP_013849325.1
2. Aldehyde dehydrogenase  formaldehyde  NAD, EC 1.2.1.46
   Formaldehyde + H2O + Nicotinamide adenine dinucleotide → Formate + 2 H+ + Nicotinamide adenine dinucleotide - reduced  (cytosol)
   Genes: WP_013846941.1 or WP_013849646.1
Subsystem: Redox Metabolism

1. Betaine-aldehyde dehydrogenase, EC 1.2.1.8
   Betaine aldehyde + H2O + Nicotinamide adenine dinucleotide → Glycine betaine + 2 H+ + Nicotinamide adenine dinucleotide - reduced  (cytosol)
   Genes: WP_013848034.1 or WP_013849438.1 or WP_013849855.1 or WP_013849863.1
Subsystem: Glycine, serine and threonine metabolism

1. Betaine-aldehyde dehydrogenase, EC 1.2.1.8
   Betaine aldehyde + H2O + Nicotinamide adenine dinucleotide phosphate → Glycine betaine + 2 H+ + Nicotinamide adenine dinucleotide phosphate - reduced  (cytosol)
   Genes: WP_013848034.1 or WP_013849438.1 or WP_013849855.1
2. CHOLINE-SULFATASE-RXN, EC 3.1.6.6
   H2O + Choline sulfate → Choline + H+ + Sulfate  (cytosol)
   Genes: WP_013848653.1
Subsystem: Alternate Carbon and Nitrogen source, Amines and Polyamines Metabolism

1. Beta-glucosidase, EC 3.2.1.74
   H2O + Cellobiose → 2 D-Glucose  (cytosol)
   Genes: WP_013847796.1
2. Alpha glucosidase, EC 3.2.1.20
   H2O + Maltose → 2 D-Glucose  (cytosol)
   Genes: WP_013846082.1
Subsystem: Starch and sucrose metabolism

1. Catechol 2 3 dioxygenase, EC 1.13.11.2
   O2 + Catechol → 2-Hydroxymuconate semialdehyde  (cytosol)
   Genes: WP_013849264.1
2. 2 hydroxymuconic semi aldehyde, EC 3.7.1.9
   H2O + 2-Hydroxymuconate semialdehyde → Formate + 2 H+ + 2-Oxopent-4-enoate  (cytosol)
   Genes: WP_013849263.1
Subsystem: Aromatic Compounds Degradation, Toluene Pathway

1. Cellobiose phosphorylase, EC 2.4.1.20
   Phosphate + Cellobiose ⇌ D-Glucose 1-phosphate + D-Glucose  (cytosol)
   Genes: WP_013846855.1
Subsystem: Cellulose Metabolism

1. Choline dehydrogenase, EC 1.1.1.1
   Choline + Nicotinamide adenine dinucleotide → Betaine aldehyde + H+ + Nicotinamide adenine dinucleotide - reduced  (cytosol)
   Genes: WP_013846991.1 or WP_013849440.1
Subsystem: Other Amino Acid Metabolism

1. Cyanophycinase
   2 H2O + Cyanophycin (multi-Larginyl-poli [L--aspartic acid]) polimer (n+2) → L-Arginine + L-Aspartate + Cyanophycin (multi-Larginyl-poli [L--aspartic acid]) polimer (n)  (cytosol)
   Genes: WP_013849251.1
2. Cyanophycin sinthetase
   L-Arginine + L-Aspartate + 2 ATP + Cyanophycin (multi-Larginyl-poli [L--aspartic acid]) polimer (n) → 2 ADP + 2 H+ + 2 Phosphate + Cyanophycin (multi-Larginyl-poli [L--aspartic acid]) polimer (n+2)  (cytosol)
   Genes: WP_013849249.1
Subsystem: cyanophycin metabolism

1. Deoxyadenosine kinase, EC 2.7.1.76
   ATP + Deoxyadenosine → ADP + DAMP + H+  (cytosol)
Subsystem: Purine metabolism

1. DCTP deaminase, EC 3.5.4.13
   CTP + H+ + H2O → Ammonium + UTP  (cytosol)
   Genes: WP_013846239.1
2. Uridine kinase (ITP:Uridine), EC 2.7.1.48
   ITP + Uridine → H+ + IDP + UMP  (cytosol)
Subsystem: Pyrimidine metabolism

1. DHORD3, EC 1.3.3.1
   (S)-Dihydroorotate + Menaquinone 6 ⇌ Orotate + Menaquinol 6  (cytosol)
   Genes: WP_041390411.1
Subsystem: UTP/CTP de novo Synthesis

1. GTP cyclohydrolase II
   GTP + 3 H2O → Formate + 2 H+ + Diphosphate + 2 5 Diamino 6 hydroxy 4 5 phosphoribosylamino pyrimidine  (cytosol)
   Genes: WP_013848114.1 or WP_013848913.1
2. Diaminohydroxyphosphoribosylaminopyrimidine deaminase
   H+ + H2O + 2 5 Diamino 6 hydroxy 4 5 phosphoribosylamino pyrimidine → 5-Amino-6-(5'-phosphoribosylamino)uracil + Ammonium  (cytosol)
Subsystem: Riboflavin metabolism

1. FMN reductase  NADPH dependent
   FMN + H+ + Nicotinamide adenine dinucleotide phosphate - reduced → Nicotinamide adenine dinucleotide phosphate + Flavin mononucleotide reduced  (cytosol)
Subsystem: Membrane bioenergetics

1. GADktpp, EC 1.1.99.3
   Flavin adenine dinucleotide oxidized [cytosol] + D-Gluconate [periplasm] ⇌ Flavin adenine dinucleotide reduced [cytosol] + 2-Dehydro-D-gluconate [periplasm]
Subsystem: Glycolysis

1. D-glucarate transport via proton symport, reversible
   D-Glucarate [extracellular space] + H+ [extracellular space] ⇌ D-Glucarate [cytosol] + H+ [cytosol]
   Genes: WP_013848945.1
Subsystem: Putative Transporters

1. Glucan hydrolysis by beta-1,4- and beta-1,3 glucosidase
   3 H2O + Beta-1,3/1,4-glucan (Barley, n=4, Glc beta1->3,4 Glc) → 4 D-Glucose  (cytosol)
   Genes: WP_013847796.1 or WP_013849034.1
2. Glucan hydrolysis by beta-1,4- and beta-1,3 glucosidase
   5 H2O + Beta-1,3/1,4-glucan (Barley, n=6, Glc beta1->3,4 Glc) → 6 D-Glucose  (cytosol)
   Genes: WP_013847796.1 or WP_013849034.1
Subsystem: Glucan Metabolism

1. Glyoxylate oxidase
   Glyoxylate + H2O + Nicotinamide adenine dinucleotide → 2 H+ + Nicotinamide adenine dinucleotide - reduced + Oxalate  (cytosol)
   Genes: WP_007683341.1 or WP_013846941.1
Subsystem: Glyoxylate and dicarboxylate metabolism

1. Glyoxalase I; Ni-dependent, EC 4.4.1.5
   (R)-S-Lactoylglutathione ⇌ Reduced glutathione + Methylglyoxal  (cytosol)
   Genes: WP_013849097.1
Subsystem: Calvin cycle/Pentose phosphate pathway

1. Glutathione peridoxase, EC 1.11.1.9
   2 Reduced glutathione + Hydrogen peroxide → Oxidized glutathione + 2 H2O  (cytosol)
   Genes: WP_013847089.1
Subsystem: Glutathione metabolism

1. Hydroxymethylglutaryl-CoA lyase, EC 4.1.3.4
   Hydroxymethylglutaryl CoA → Acetoacetate + Acetyl-CoA  (cytosol)
   Genes: WP_013849678.1
Subsystem: Terpenoid backbone biosynthesis

1. Ferredoxin NADPH linked hydrogenase
   2 H2 + Nicotinamide adenine dinucleotide phosphate + Ferredoxin (oxidized form 4:2) ⇌ 3 H+ + Nicotinamide adenine dinucleotide phosphate - reduced + Ferredoxin (reduced form 4:2)  (cytosol)
2. Succinate dehydrogenase cytochrome b
   Flavin adenine dinucleotide reduced + Ubiquinone → Flavin adenine dinucleotide oxidized + Ubiquinol  (cytosol)
   Genes: WP_013847791.1
Subsystem: Energy Metabolism

1. Laminaribiase
   H2O + Laminaribiose → 2 D-Glucose  (cytosol)
   Genes: WP_013847796.1
2. Laminarinase (extracellular)
   14 H2O + Laminarin (n=30 repeat units, beta -1,3 glc) → 15 Laminaribiose  (extracellular space)
   Genes: WP_013849034.1
Subsystem: Laminarine Metabolism

1. Mehler reaction, EC 1.6.3.2
   H+ + Nicotinamide adenine dinucleotide phosphate - reduced + 0.5 O2 → H2O + Nicotinamide adenine dinucleotide phosphate  (cytosol)
   Genes: WP_013848106.1
Subsystem: Photosynthesis

1. Myo Inositol 1 phosphate synthase, EC 5.5.1.4
   D-Glucose 6-phosphate → 1D-myo-Inositol 1-phosphate  (cytosol)
   Genes: WP_013849869.1
Subsystem: Inositol phosphate metabolism

1. Methylmalonate-semialdehyde dehydrogenase (malonic semialdehyde), EC 1.2.1.27
   Coenzyme A + Malonate semialdehyde + Nicotinamide adenine dinucleotide → Acetyl-CoA + CO2 + Nicotinamide adenine dinucleotide - reduced  (cytosol)
   Genes: WP_013849200.1
Subsystem: Inositol Metabolism

1. Ammomnium proton dissociation
   H+ + Ammonia ⇌ Ammonium  (cytosol)
   Genes: none (spontaneous)
Subsystem: Other

1. Nucleoside-triphosphatase (ATP), EC 3.6.4.9
   ATP + H2O → ADP + H+ + Phosphate  (cytosol)
   Genes: WP_013847935.1 or WP_013848810.1
2. ATP maintenance requirement, EC 3.6.1.15, 3.6.1.3, 3.6.1.5
   ATP + H2O → ADP + H+ + Phosphate  (cytosol)
   Genes: none (spontaneous)
Subsystem: Biomass and maintenance functions

1. Pyruvate dehydrogenase (lipoamide), EC 1.2.4.1
   H+ + Pyruvate + Lipoamide → CO2 + S-Acetyldihydrolipoamide  (cytosol)
   Genes: WP_086011168.1
2. Pyruvate dehydrogenase (dihydrolipoamide) reversible, EC 2.3.1.12
   Coenzyme A + S-Acetyldihydrolipoamide ⇌ Acetyl-CoA + Dihydrolipoamide  (cytosol)
   Genes: WP_013849479.1
Subsystem: Gluconeogenesis

1. Polyphosphate kinase
   ATP + Diphosphate → ADP + Inorganic triphosphate  (cytosol)
   Genes: WP_013847738.1 or WP_013848691.1
2. Polyphosphate kinase
   ATP + Phosphate → ADP + Diphosphate  (cytosol)
   Genes: WP_013847738.1
Subsystem: Respiration

1. Phosphoribosylformylglycinamidine synthase, EC 6.3.5.3
   ATP + N2-Formyl-N1-(5-phospho-D-ribosyl)glycinamide + L-Glutamine + H2O → ADP + 2-(Formamido)-N1-(5-phospho-D-ribosyl)acetamidine + L-Glutamate + 2 H+ + Phosphate  (cytosol)
   Genes: WP_007682101.1 and WP_013846360.1 and WP_013847262.1
2. Uricase, EC 1.7.3.3
   2 H2O + O2 + Urate → Allantoin + CO2 + Hydrogen peroxide  (cytosol)
Subsystem: Nucleotides and nucleic acids

1. Ribitol transport in via proton symporter
   H+ [extracellular space] + Ribitol [extracellular space] → H+ [cytosol] + Ribitol [cytosol]
2. Ribitol dehydrogenase, EC 1.1.1.56
   Nicotinamide adenine dinucleotide + Ribitol ⇌ H+ + Nicotinamide adenine dinucleotide - reduced + D-Ribulose  (cytosol)
   Genes: WP_013848402.1 or WP_013848835.1
Subsystem: Pentose and glucuronate interconversions

1. D sorbitol transport in via proton symport
   H+ [extracellular space] + D-Sorbitol [extracellular space] → H+ [cytosol] + D-Sorbitol [cytosol]
   Genes: WP_013847797.1
Subsystem: Secondary transporters

1. SHCHCS
   Isochorismate + Succinic semialdehyde → 2-Succinyl-6-hydroxy-2,4-cyclohexadiene-1-carboxylate + Pyruvate  (cytosol)
2. SHCHF2
   Fe2+ + Sirohydrochlorin 2 → 2 H+ + Siroheme  (cytosol)
   Genes: WP_013847657.1
Subsystem: Cofactor Metabolism

1. Succinyl-coA reductase (NADPH), EC 1.2.1.76
   H+ + Nicotinamide adenine dinucleotide phosphate - reduced + Succinyl-CoA ⇌ Coenzyme A + Nicotinamide adenine dinucleotide phosphate + Succinic semialdehyde  (cytosol)
   Genes: WP_013849776.1
Subsystem: Oxidoreduction of electron transfer metabolites

1. Sucrose transport in via ABC transport
   ATP [cytosol] + H2O [cytosol] + Sucrose [extracellular space] → ADP [cytosol] + H+ [cytosol] + Phosphate [cytosol] + Sucrose [cytosol]
Subsystem: SUC transport

1. DTDP-4-dehydrorhamnose reductase, EC 1.1.1.133
   DTDP-L-rhamnose + Nicotinamide adenine dinucleotide phosphate ⇌ DTDP-4-dehydro-6-deoxy-L-mannose + H+ + Nicotinamide adenine dinucleotide phosphate - reduced  (cytosol)
   Genes: WP_013849253.1
Subsystem: Lipopolysaccharide biosynthesis

1. Hydrogen peroxide reductase (thioredoxin), EC 1.11.1.16
   Hydrogen peroxide + Reduced thioredoxin → 2 H2O + Oxidized thioredoxin  (cytosol)
   Genes: WP_013847089.1 or (WP_013846686.1 and WP_013847472.1) or (WP_013847472.1 and WP_041390603.1)
Subsystem: Cofactor and Prosthetic Group Metabolism

1. Thiaminase, EC 3.5.99.2
   H2O + Thiamin → 4-Amino-5-hydroxymethyl-2-methylpyrimidine + 4-Methyl-5-(2-hydroxyethyl)-thiazole + H+  (cytosol)
Subsystem: Thiamine metabolism

1. Tryptophan transaminase, EC 2.6.1.27
   2-Oxoglutarate + L-Tryptophan ⇌ L-Glutamate + Indolepyruvate  (cytosol)
   Genes: WP_013847975.1
Subsystem: Tryptophan metabolism

1. UDP-N-acetyl-D-glucosamine 2-epimerase (Hydrolysis), EC 5.1.3.7
   H2O + UDP-N-acetyl-D-glucosamine → N-Acetyl-D-mannosamine + H+ + UDP  (cytosol)
   Genes: WP_013846356.1
Subsystem: Aminosugar metabolism

1. Urease, EC 3.5.1.5
   2 H+ + H2O + Urea → CO2 + 2 Ammonium  (cytosol)
Subsystem: UREA CYCLE